Gut microbiome atlas model msp_1340: One carbon pool by folate
Organism: unclassified Butyricimonas (metagenomic species pangenome msp_1340)
17 reactions.
The model file names no subsystems; reactions are grouped by the subsystem or pathway that their identifiers have in BiGG, VMH, KEGG or MetaCyc, so a group may be only a fragment of its pathway.

reaction | equation | compartment | EC | gene rule | PMID
5,6,7,8-Tetrahydrofolate:NAD+ oxidoreductase | NADH + H+ + Dihydrofolate → NAD + Tetrahydrofolate | cytosol | 1.5.1.3 | - | -
Formate:tetrahydrofolate ligase (ADP-forming) | ATP + Formate + Tetrahydrofolate → ADP + Phosphate + 10-Formyltetrahydrofolate | cytosol | 3.5.4.9, 6.3.4.3 | - | -
5,10-Methenyltetrahydrofolate 5-hydrolase(decyclizing) | H2O + 5-10-Methenyltetrahydrofolate ⇌ H+ + 10-Formyltetrahydrofolate | cytosol | 3.5.4.9, 6.3.4.3 | - | -
10-Formyltetrahydrofolate:L-methionyl-tRNA N-formyltransferase | 10-Formyltetrahydrofolate + L-Methionyl-tRNA → H+ + Tetrahydrofolate + N-Formylmethionyl-tRNA | cytosol | 2.1.2.9 | - | -
dihydrofolate reductase | 2 NADP + Tetrahydrofolate → 2 NADPH + 2 H+ + Folate | cytosol | 1.5.1.3 | - | -
5,6,7,8-Tetrahydrofolate:NAD+ oxidoreductase | 2 NAD + Tetrahydrofolate ⇌ 2 NADH + 2 H+ + Folate | cytosol | 1.5.1.3 | - | -
5,6,7,8-Tetrahydrofolate:NADP+ oxidoreductase | NADPH + H+ + Dihydrofolate → NADP + Tetrahydrofolate | cytosol | 1.5.1.3 | - | -
5,10-methylenetetrahydrofolate:NADP+ oxidoreductase | NADP + 5-10-Methylenetetrahydrofolate ⇌ NADPH + 5-10-Methenyltetrahydrofolate | cytosol | 1.5.1.5 | - | -
S-Aminomethyldihydrolipoylprotein:(6S)-tetrahydrofolate | H2O + 5-10-Methenyltetrahydrofolate ⇌ H+ + 5-Formyltetrahydrofolate | cytosol | 2.1.2.10 | - | -
5-Formyltetrahydrofolate cyclo-ligase (ADP-forming) | ATP + 5-Formyltetrahydrofolate → ADP + Phosphate + 5-10-Methenyltetrahydrofolate | cytosol | 6.3.3.2 | - | -
rxn03005 | H2O + 5-10-Methenyltetrahydrofolate + GAR → 2 H+ + Tetrahydrofolate + N-Formyl-GAR | cytosol | 2.1.2.2 | - | -
5-Formyltetrahydrofolate:L-glutamate N-formiminotransferase | L-Glutamate + 5-Formyltetrahydrofolate → H+ + Tetrahydrofolate + N-Formyl-L-glutamate | cytosol | 2.1.2.5 | - | -
5-methyltetrahydrofolate:NADP+ oxidoreductase | NADPH + H+ + 5-10-Methylenetetrahydrofolate → NADP + 5-Methyltetrahydrofolate | cytosol | 1.5.1.20, 1.7.99.5 | - | -
Dihydrofolate:NAD+ oxidoreductase | NAD + Dihydrofolate → NADH + H+ + Folate | cytosol | 1.5.1.3 | - | -
Dihydrofolate:NADP+ oxidoreductase | NADP + Dihydrofolate → NADPH + H+ + Folate | cytosol | 1.5.1.3 | - | -
5-Formiminotetrahydrofolate ammonia-lyase (cyclizing) | 2 H+ + 5-Formiminotetrahydrofolate → NH3 + 5-10-Methenyltetrahydrofolate | cytosol | 4.3.1.4 | - | -
5-methyltetrahydrofolate:NAD+ oxidoreductase | NADH + H+ + 5-10-Methylenetetrahydrofolate → NAD + 5-Methyltetrahydrofolate | cytosol | 1.5.1.20 | - | -